MapMan bin: RNA biosynthesis > transcriptional regulation > transcription factor (BBR/BPC)
Species: Lotus japonicus
Database: MapMan bin assignment (PLAZA 5.0)
Identifier: 15.5.32
Parent bin: RNA biosynthesis > transcriptional regulation

Genes assigned to this bin (4):
- Lj1g0023499
- Lj2g0007138
- Lj4g0014751
- Lj4g0017365
